Cofactor and Prosthetic Group Biosynthesis in Bartonella clarridgeiae 73
Subsystem of EMBL GEMs Bartonella clarridgeiae 73, a genome-scale metabolic model of Bartonella clarridgeiae 73. It holds 85 reactions and 52 genes.
The model file names no subsystems; reactions are grouped by the subsystem or pathway that their identifiers have in BiGG, VMH, KEGG or MetaCyc, so a group may be only a fragment of its pathway.

1. 4-aminobenzoate synthase (ADCL), EC 4.1.3.38
   4-amino-4-deoxychorismate => 4-Aminobenzoate + H+ + Pyruvate  (cytosol)
   Genes: WP_013544897.1

2. Dihydropteroate synthase (DHPS2), EC 2.5.1.15
   4-Aminobenzoate + 6-hydroxymethyl-dihydropterin pyrophosphate => Dihydropteroate + Diphosphate  (cytosol)

3. Dihydrofolate synthase (DHFS), EC 6.3.2.17
   ATP + Dihydropteroate + L-Glutamate => ADP + 7,8-Dihydrofolate + H+ + Phosphate  (cytosol)
   Genes: WP_026501180.1

4. Dihydrofolate reductase (DHFR), EC 1.5.1.3
   7,8-Dihydrofolate + H+ + Nicotinamide adenine dinucleotide phosphate - reduced <=> Nicotinamide adenine dinucleotide phosphate + 5,6,7,8-Tetrahydrofolate  (cytosol)
   Genes: WP_013545284.1

5. 1-deoxy-D-xylulose 5-phosphate synthase (DXPS), EC 2.2.1.7
   Glyceraldehyde 3-phosphate + H+ + Pyruvate => CO2 + 1-deoxy-D-xylulose 5-phosphate  (cytosol)

6. 1-deoxy-D-xylulose reductoisomerase (DXPRIi), EC 1.1.1.267
   1-deoxy-D-xylulose 5-phosphate + H+ + Nicotinamide adenine dinucleotide phosphate - reduced => 2-C-methyl-D-erythritol 4-phosphate + Nicotinamide adenine dinucleotide phosphate  (cytosol)

7. 2-C-methyl-D-erythritol 4-phosphate cytidylyltransferase (MEPCT), EC 2.7.7.60
   2-C-methyl-D-erythritol 4-phosphate + CTP + H+ => 4-(cytidine 5'-diphospho)-2-C-methyl-D-erythritol + Diphosphate  (cytosol)
   Genes: WP_081475849.1

8. 4-(cytidine 5'-diphospho)-2-C-methyl-D-erythritol kinase (CDPMEK), EC 2.7.1.148
   4-(cytidine 5'-diphospho)-2-C-methyl-D-erythritol + ATP => 2-phospho-4-(cytidine 5'-diphospho)-2-C-methyl-D-erythritol + ADP + H+  (cytosol)
   Genes: WP_013545352.1

9. 2-C-methyl-D-erythritol 2,4-cyclodiphosphate synthase (MECDPS), EC 4.6.1.12
   2-phospho-4-(cytidine 5'-diphospho)-2-C-methyl-D-erythritol => 2-C-methyl-D-erythritol 2,4-cyclodiphosphate + CMP  (cytosol)
   Genes: WP_081475849.1

10. 2C-methyl-D-erythritol 2,4 cyclodiphosphate dehydratase (MECDPDH2)
   2-C-methyl-D-erythritol 2,4-cyclodiphosphate + Nicotinamide adenine dinucleotide - reduced => 1-hydroxy-2-methyl-2-(E)-butenyl 4-diphosphate + H2O + Nicotinamide adenine dinucleotide  (cytosol)
   Genes: WP_013545555.1

11. 1-hydroxy-2-methyl-2-(E)-butenyl 4-diphosphate reductase (dmpp) (DMPPS), EC 1.17.1.2
   H+ + 1-hydroxy-2-methyl-2-(E)-butenyl 4-diphosphate + Nicotinamide adenine dinucleotide - reduced => Dimethylallyl diphosphate + H2O + Nicotinamide adenine dinucleotide  (cytosol)
   Genes: WP_013544458.1 or WP_013544705.1

12. Dimethylallyltranstransferase (DMATT), EC 2.5.1.1
   Dimethylallyl diphosphate + Isopentenyl diphosphate => Geranyl diphosphate + Diphosphate  (cytosol)
   Genes: WP_013545355.1 or WP_013545554.1

13. Geranyltranstransferase (GRTT), EC 2.5.1.10
   Geranyl diphosphate + Isopentenyl diphosphate => Farnesyl diphosphate + Diphosphate  (cytosol)
   Genes: WP_013545355.1 or WP_013545554.1

14. Octaprenyl pyrophosphate synthase (OCTDPS), EC 2.5.1.90
   Farnesyl diphosphate + 5 Isopentenyl diphosphate => All-trans-Octaprenyl diphosphate + 5 Diphosphate  (cytosol)
   Genes: WP_013545355.1

15. 1,4-dihydroxy-2-naphthoate octaprenyltransferase (DHNAOT4), EC 2.5.1.74
   1,4-Dihydroxy-2-naphthoate + H+ + All-trans-Octaprenyl diphosphate => 2-Demethylmenaquinol 8 + CO2 + Diphosphate  (cytosol)

16. Hydroxybenzoate octaprenyltransferase (HBZOPT), EC 2.5.1.39
   4-Hydroxybenzoate + All-trans-Octaprenyl diphosphate => 3-Octaprenyl-4-hydroxybenzoate + Diphosphate  (cytosol)
   Genes: WP_013544768.1

17. Octaprenyl-hydroxybenzoate decarboxylase (OPHBDC), EC 4.1.1.98
   3-Octaprenyl-4-hydroxybenzoate + H+ => 2-Octaprenylphenol + CO2  (cytosol)

18. 2-Octaprenylphenol hydroxylase (OPHHX)
   2-Octaprenylphenol + 0.5 O2 => 2-Octaprenyl-6-hydroxyphenol  (cytosol)
   Genes: WP_013544403.1

19. 1-hydroxy-2-methyl-2-(E)-butenyl 4-diphosphate reductase (ipdp) (IPDPS), EC 1.17.1.2
   H+ + 1-hydroxy-2-methyl-2-(E)-butenyl 4-diphosphate + Nicotinamide adenine dinucleotide - reduced => H2O + Isopentenyl diphosphate + Nicotinamide adenine dinucleotide  (cytosol)
   Genes: WP_013544458.1 or WP_013544705.1

20. Pyridoxine 5'-phosphate synthase (PDX5PS)
   1-deoxy-D-xylulose 5-phosphate + Nicotinamide adenine dinucleotide + O-Phospho-4-hydroxy-L-threonine => CO2 + H+ + 2 H2O + Nicotinamide adenine dinucleotide - reduced + Pyridoxine 5'-phosphate + Phosphate  (cytosol)
   Genes: WP_013544900.1 and WP_013545277.1

21. Pyridoxine 5'-phosphate oxidase (PDX5POi), EC 1.4.3.5
   O2 + Pyridoxine 5'-phosphate => Hydrogen peroxide + Pyridoxal 5'-phosphate  (cytosol)
   Genes: WP_013544769.1

22. D-alanine transaminase (ALATA_D2)
   D-Alanine + Pyridoxal 5'-phosphate => Pyridoxamine 5'-phosphate + Pyruvate  (cytosol)
   Genes: WP_013545147.1

23. Hypothetical enyme (HYPOE), EC 3.1.3.74
   H2O + Pyridoxamine 5'-phosphate => Phosphate + Pyridoxamine  (cytosol)
   Genes: WP_013544786.1

24. Pyridoxamine 5'-phosphate oxidase (PYAM5PO), EC 1.4.3.5
   H2O + O2 + Pyridoxamine 5'-phosphate => Hydrogen peroxide + Ammonium + Pyridoxal 5'-phosphate  (cytosol)
   Genes: WP_013544769.1

25. Alanine transaminase (ALATA_L2)
   L-Alanine + Pyridoxal 5'-phosphate => Pyridoxamine 5'-phosphate + Pyruvate  (cytosol)
   Genes: WP_013545147.1

26. Pyridoxal 5-phosphate phosphatase (PYDXPP), EC 3.1.3.74
   H2O + Pyridoxal 5'-phosphate => Phosphate + Pyridoxal  (cytosol)
   Genes: WP_013544786.1

27. Pyridoxal kinase (PYDXK), EC 2.7.1.35
   ATP + Pyridoxal => ADP + H+ + Pyridoxal 5'-phosphate  (cytosol)

28. Pyridoxine 5-phosphate phosphatase (PDXPP), EC 3.1.3.74
   H2O + Pyridoxine 5'-phosphate => Phosphate + Pyridoxine  (cytosol)
   Genes: WP_013544786.1

29. Thiazole phosphate synthesis (THZPSN)
   ATP + L-Cysteine + 1-deoxy-D-xylulose 5-phosphate + L-Tyrosine => 4-Methyl-5-(2-phosphoethyl)-thiazole + L-Alanine + AMP + CO2 + H+ + H2O + Diphosphate + 4-Hydroxy-benzyl alcohol  (cytosol)

30. Thiamine-phosphate diphosphorylase (TMPPP), EC 2.5.1.3
   2-Methyl-4-amino-5-hydroxymethylpyrimidine diphosphate + 4-Methyl-5-(2-phosphoethyl)-thiazole + H+ => Diphosphate + Thiamin monophosphate  (cytosol)
   Genes: WP_013544749.1 or WP_026501095.1

31. Thiamine-phosphate kinase (TMPK), EC 2.7.4.16
   ATP + Thiamin monophosphate => ADP + Thiamine diphosphate  (cytosol)

32. Acidphosphatase (THMDP), EC 3.1.3.2
   2 H2O + Thiamine diphosphate => H+ + 2 Phosphate + Thiamin  (cytosol)

33. Thiazole phosphate synthesis (THZPSN3)
   ATP + Dehydroglycine + 1-deoxy-D-xylulose 5-phosphate + H+ + IscS with bound sulfur + Nicotinamide adenine dinucleotide phosphate - reduced => 4-Methyl-5-(2-phosphoethyl)-thiazole + AMP + CO2 + 2 H2O + IscS sulfur acceptor protein + Nicotinamide adenine dinucleotide phosphate + Diphosphate  (cytosol)

34. ISC Cysteine desulfuration (ICYSDS)
   L-Cysteine + IscS sulfur acceptor protein => L-Alanine + IscS with bound sulfur  (cytosol)
   Genes: WP_013545094.1

35. S-adenosylmethione:2-demethylmenaquinone methyltransferase (AMMQT8_2)
   2-Demethylmenaquinone 8 + S-Adenosyl-L-methionine => S-Adenosyl-L-homocysteine + H+ + Menaquinone 8  (cytosol)
   Genes: WP_013544404.1

36. 4-amino-2-methyl-5-phosphomethylpyrimidine synthetase (AMPMS)
   5-amino-1-(5-phospho-D-ribosyl)imidazole + H2O => 4-Amino-2-methyl-5-phosphomethylpyrimidine + 2 Formate + 4 H+  (cytosol)
   Genes: WP_013544753.1

37. Phosphomethylpyrimidine kinase (PMPK), EC 2.7.4.7
   4-Amino-2-methyl-5-phosphomethylpyrimidine + ATP => 2-Methyl-4-amino-5-hydroxymethylpyrimidine diphosphate + ADP  (cytosol)
   Genes: WP_026501095.1

38. 4-amino-2-methyl-5-phosphomethylpyrimidine synthetase (AMPMS2)
   5-amino-1-(5-phospho-D-ribosyl)imidazole + H2O + Nicotinamide adenine dinucleotide => 4-Amino-2-methyl-5-phosphomethylpyrimidine + 2 Formate + 3 H+ + Nicotinamide adenine dinucleotide - reduced  (cytosol)
   Genes: WP_013544753.1

39. Chorismate pyruvate lyase (CHRPL), EC 4.1.3.40
   Chorismate => 4-Hydroxybenzoate + Pyruvate  (cytosol)
   Genes: WP_013544696.1

40. 3,4-Dihydroxy-2-butanone-4-phosphate synthase (DB4PS), EC 4.1.99.12
   D-Ribulose 5-phosphate => 3,4-dihydroxy-2-butanone 4-phosphate + Formate + H+  (cytosol)
   Genes: WP_013544773.1

41. Riboflavin synthase (RBFSa), EC 2.5.1.78
   4-(1-D-Ribitylamino)-5-aminouracil + 3,4-dihydroxy-2-butanone 4-phosphate => 6,7-Dimethyl-8-(1-D-ribityl)lumazine + 2 H2O + Phosphate  (cytosol)
   Genes: WP_013545143.1

42. Riboflavin synthase (RBFSb), EC 2.5.1.9
   2 6,7-Dimethyl-8-(1-D-ribityl)lumazine => 4-(1-D-Ribitylamino)-5-aminouracil + Riboflavin  (cytosol)
   Genes: WP_013545144.1

43. Riboflavin kinase (RBFK), EC 2.7.1.26
   ATP + Riboflavin => ADP + FMN + H+  (cytosol)
   Genes: WP_013544787.1

44. FMN adenylyltransferase (FMNAT), EC 2.7.7.2
   ATP + FMN + H+ => Flavin adenine dinucleotide oxidized + Diphosphate  (cytosol)
   Genes: WP_013544787.1

45. 1,4-dihydroxy-2-napthoyl-CoA synthase (DHNCOAS)
   H+ + O-Succinylbenzoyl-CoA => 1,4-dihydroxy-2-napthoyl-CoA + H2O  (cytosol)

46. 1,4-dihydroxy-2-napthoyl-CoA thioesterase (DHNCOAT)
   1,4-dihydroxy-2-napthoyl-CoA + H2O => Coenzyme A + 1,4-Dihydroxy-2-naphthoate + H+  (cytosol)
   Genes: WP_013545528.1

47. 1-Deoxy-D-xylulose kinase (DXYLK), EC 2.7.1
   ATP + 1-deoxy-D-xylulose => ADP + 1-deoxy-D-xylulose 5-phosphate + H+  (cytosol)

48. Erythrose 4-phosphate dehydrogenase (E4PD), EC 1.2.1.72
   D-Erythrose 4-phosphate + H2O + Nicotinamide adenine dinucleotide <=> 4-Phospho-D-erythronate + 2 H+ + Nicotinamide adenine dinucleotide - reduced  (cytosol)
   Genes: WP_013545537.1

49. Erythronate 4-phosphate (4per) dehydrogenase (PERD), EC 1.1.1.290
   4-Phospho-D-erythronate + Nicotinamide adenine dinucleotide <=> H+ + Nicotinamide adenine dinucleotide - reduced + 2-Oxo-3-hydroxy-4-phosphobutanoate  (cytosol)

50. O-Phospho-4-hydroxy-L-threonine:2-oxoglutarate aminotransferase (OHPBAT), EC 2.6.1.52
   L-Glutamate + 2-Oxo-3-hydroxy-4-phosphobutanoate <=> 2-Oxoglutarate + O-Phospho-4-hydroxy-L-threonine  (cytosol)

51. GDP diphosphokinase (GDPDPK), EC 2.7.6.5
   ATP + GDP => AMP + H+ + Guanosine 3',5'-bis(diphosphate)  (cytosol)
   Genes: WP_013544860.1

52. Guanosine-3',5'-bis(diphosphate) 3'-diphosphatase (PPGPPDP), EC 3.1.7.2
   H2O + Guanosine 3',5'-bis(diphosphate) => GDP + Diphosphate  (cytosol)
   Genes: WP_013544860.1

53. Gamma-glutamylcysteine synthetase (GLUCYS), EC 6.3.2.2
   ATP + L-Cysteine + L-Glutamate => ADP + Gamma-L-Glutamyl-L-cysteine + H+ + Phosphate  (cytosol)

54. Glutathione synthetase (GTHS), EC 6.3.2.3
   ATP + Gamma-L-Glutamyl-L-cysteine + Glycine => ADP + Reduced glutathione + H+ + Phosphate  (cytosol)
   Genes: WP_013544534.1

55. Glutathione oxidoreductase (GTHOr), EC 1.8.1.7
   Oxidized glutathione + H+ + Nicotinamide adenine dinucleotide phosphate - reduced <=> 2 Reduced glutathione + Nicotinamide adenine dinucleotide phosphate  (cytosol)
   Genes: WP_013545174.1

56. GTP cyclohydrolase I (GTPCI), EC 3.5.4.16
   GTP + H2O => 2-Amino-4-hydroxy-6-(erythro-1,2,3-trihydroxypropyl)dihydropteridine triphosphate + Formate + H+  (cytosol)
   Genes: WP_013545131.1

57. Dihydroneopterin triphosphate pyrophosphatase (DNTPPA), EC 3.6.1.67
   2-Amino-4-hydroxy-6-(erythro-1,2,3-trihydroxypropyl)dihydropteridine triphosphate + H2O => Dihydroneopterin monophosphate + H+ + Diphosphate  (cytosol)
   Genes: WP_013545267.1 or WP_013545374.1 or WP_013545414.1

58. Dihydroneopterin monophosphate dephosphorylase (DNMPPA), EC 3.6.1.-
   Dihydroneopterin monophosphate + H2O => Dihydroneopterin + Phosphate  (cytosol)
   Genes: WP_013545267.1 or WP_013545414.1

59. Dihydroneopterin aldolase reversible (DHNPA2r), EC 4.1.2.25
   Dihydroneopterin <=> 6-hydroxymethyl dihydropterin + Glycolaldehyde  (cytosol)
   Genes: WP_013545567.1

60. 6-hydroxymethyl-dihydropterin pyrophosphokinase (HPPK2), EC 2.7.6.3
   6-hydroxymethyl dihydropterin + ATP => 6-hydroxymethyl-dihydropterin pyrophosphate + AMP + H+  (cytosol)

61. GTP cyclohydrolase II (25drapp) (GTPCII2), EC 3.5.4.25
   GTP + 3 H2O => 2,5-Diamino-6-(ribosylamino)-4-(3H)-pyrimidinone 5'-phosphate + Formate + 2 H+ + Diphosphate  (cytosol)
   Genes: WP_013544773.1

62. Diaminohydroxyphosphoribosylaminopryrimidine deaminase (25drapp) (DHPPDA2), EC 3.5.4.26
   2,5-Diamino-6-(ribosylamino)-4-(3H)-pyrimidinone 5'-phosphate + H+ + H2O => 5-Amino-6-(5'-phosphoribosylamino)uracil + Ammonium  (cytosol)
   Genes: WP_013545145.1

63. 5-amino-6-(5-phosphoribosylamino)uracil reductase (APRAUR), EC 1.1.1.193
   5-Amino-6-(5'-phosphoribosylamino)uracil + H+ + Nicotinamide adenine dinucleotide phosphate - reduced => 5-Amino-6-(5'-phosphoribitylamino)uracil + Nicotinamide adenine dinucleotide phosphate  (cytosol)
   Genes: WP_013545145.1

64. Pyrimidine phosphatase (PMDPHT), EC 3.1.3.-
   5-Amino-6-(5'-phosphoribitylamino)uracil + H2O => 4-(1-D-Ribitylamino)-5-aminouracil + Phosphate  (cytosol)

65. GTP diphosphokinase (GTPDPK), EC 2.7.6.5
   ATP + GTP => AMP + Guanosine 3'-diphosphate 5'-triphosphate + H+  (cytosol)
   Genes: WP_013544860.1

66. Guanosine 3'-diphosphate 5'-triphosphate 3'-diphosphatase (GDPTPDP), EC 3.1.7.2
   Guanosine 3'-diphosphate 5'-triphosphate + H2O => GTP + Diphosphate  (cytosol)
   Genes: WP_013544860.1

67. Hydroxyethylthiazole kinase (HETZK), EC 2.7.1.50
   4-Methyl-5-(2-hydroxyethyl)-thiazole + ATP => 4-Methyl-5-(2-phosphoethyl)-thiazole + ADP + H+  (cytosol)

68. Hydroxymethylpyrimidine kinase (ATP) (HMPK1), EC 2.7.1.49
   4-Amino-5-hydroxymethyl-2-methylpyrimidine + ATP => 4-Amino-2-methyl-5-phosphomethylpyrimidine + ADP + H+  (cytosol)
   Genes: WP_026501095.1

69. 3-methyl-2-oxobutanoate hydroxymethyltransferase (MOHMT), EC 2.1.2.11
   3-Methyl-2-oxobutanoate + H2O + 5,10-Methylenetetrahydrofolate => 2-Dehydropantoate + 5,6,7,8-Tetrahydrofolate  (cytosol)
   Genes: WP_013544869.1

70. 2-dehydropantoate 2-reductase (DPR), EC 1.1.1.169
   2-Dehydropantoate + H+ + Nicotinamide adenine dinucleotide phosphate - reduced => Nicotinamide adenine dinucleotide phosphate + (R)-Pantoate  (cytosol)
   Genes: WP_013544924.1

71. Pantothenate synthase (PANTS), EC 6.3.2.1
   Beta-Alanine + ATP + (R)-Pantoate => AMP + H+ + (R)-Pantothenate + Diphosphate  (cytosol)
   Genes: WP_013544868.1

72. Pantothenate kinase (PNTK), EC 2.7.1.33
   ATP + (R)-Pantothenate => D-4'-Phosphopantothenate + ADP + H+  (cytosol)
   Genes: WP_013544499.1

73. Phosphopantothenate-cysteine ligase (PPNCL2), EC 6.3.2.5
   D-4'-Phosphopantothenate + CTP + L-Cysteine => N-((R)-4-Phosphopantothenoyl)-L-cysteine + CMP + H+ + Diphosphate  (cytosol)
   Genes: WP_026501181.1

74. Phosphopantothenoylcysteine decarboxylase (PPCDC), EC 4.1.1.36
   N-((R)-4-Phosphopantothenoyl)-L-cysteine + H+ => CO2 + Pantetheine 4'-phosphate  (cytosol)
   Genes: WP_026501181.1

75. Pantetheine-phosphate adenylyltransferase (PTPATi), EC 2.7.7.3
   ATP + H+ + Pantetheine 4'-phosphate => Dephospho-CoA + Diphosphate  (cytosol)
   Genes: WP_013544980.1

76. Dephospho-CoA kinase (DPCOAK), EC 2.7.1.24
   ATP + Dephospho-CoA => ADP + Coenzyme A + H+  (cytosol)
   Genes: WP_013544369.1

77. NAD diphosphatase (NADDP), EC 3.6.1.9
   H2O + Nicotinamide adenine dinucleotide => AMP + 2 H+ + NMN  (cytosol)
   Genes: WP_013545299.1

78. Nicotinamide-nucleotide adenylyltransferase (NMNAT), EC 2.7.7.18
   ATP + H+ + NMN => Nicotinamide adenine dinucleotide + Diphosphate  (cytosol)
   Genes: WP_026501231.1

79. NMN nucleosidase (NMNN), EC 3.2.2.14
   H2O + NMN => H+ + Nicotinamide + Alpha-D-Ribose 5-phosphate  (cytosol)

80. Nicotinamidase (NNAM), EC 3.5.1.19
   H2O + Nicotinamide => Nicotinate + Ammonium  (cytosol)
   Genes: WP_013545325.1

81. Nicotinic acid mononucleotide pyrophosphorylase (NAMNPP), EC 6.3.4.21
   ATP + H2O + Nicotinate + 5-Phospho-alpha-D-ribose 1-diphosphate => ADP + Nicotinate D-ribonucleotide + Phosphate + Diphosphate  (cytosol)
   Genes: WP_013544456.1

82. NAD kinase (NADK), EC 2.7.1.23
   ATP + Nicotinamide adenine dinucleotide => ADP + H+ + Nicotinamide adenine dinucleotide phosphate  (cytosol)
   Genes: WP_013545170.1

83. NAD synthase (nh3) (NADS1), EC 6.3.1.5
   ATP + Deamino-NAD+ + Ammonium => AMP + H+ + Nicotinamide adenine dinucleotide + Diphosphate  (cytosol)
   Genes: WP_013545173.1

84. Tyrosine lyase (TYRL), EC 4.1.99.19
   S-Adenosyl-L-methionine + Nicotinamide adenine dinucleotide phosphate - reduced + L-Tyrosine => P-Cresol + 5'-Deoxyadenosine + Dehydroglycine + H+ + L-Methionine + Nicotinamide adenine dinucleotide phosphate  (cytosol)
   Genes: WP_013544750.1

85. 5'-deoxyadenosine nuclosidase (5DOAN)
   5'-Deoxyadenosine + H2O => 5'-deoxyribose + Adenine  (cytosol)